Organism: Chenopodium quinoa
Source: MapMan bin assignment (PLAZA 5.0)

Assembly protein (2):
LOC110698908 LOC110704912

Adaptor protein (5):
AUR62004783, AUR62014172, AUR62021348, LOC110681677, LOC110692306

Regulatory protein (2):
AUR62022169 LOC110729840

Uncoating protein (10):
- LOC110685948 (auxilin-related protein 1-like)
- LOC110701300 (auxilin-related protein 2-like)
- LOC110686384 (J domain-containing protein required for chloroplast accumulation response 1-like)
- LOC110725722 (auxilin-related protein 2-like)
- LOC110685823 (auxilin-like protein 1)
- AUR62041683
- LOC110736631 (auxilin-related protein 2-like)
- LOC110699054 (uncharacterized LOC110699054)
- LOC110682519 (auxilin-like protein 1)
- LOC110721617 (uncharacterized LOC110721617)

MapMan bin: Vesicle trafficking > post-Golgi trafficking > clathrin coated vesicle (CCV) machinery > CCV accessory factor activities
Identifier: 22.3.1.8
Parent bin: Vesicle trafficking > post-Golgi trafficking > clathrin coated vesicle (CCV) machinery
Child terms with annotated genes: Vesicle trafficking > post-Golgi trafficking > clathrin coated vesicle (CCV) machinery > CCV accessory factor activities > clathrin assembly protein (AP180) (2); Vesicle trafficking > post-Golgi trafficking > clathrin coated vesicle (CCV) machinery > CCV accessory factor activities > adaptor protein (ECA1/2) (5); Vesicle trafficking > post-Golgi trafficking > clathrin coated vesicle (CCV) machinery > CCV accessory factor activities > regulatory protein (MTV1) (2); Vesicle trafficking > post-Golgi trafficking > clathrin coated vesicle (CCV) machinery > CCV accessory factor activities > clathrin uncoating protein (AUL) (10)
